MapMan bin: Protein modification > glycosylation > N-linked glycosylation > complex N-glycan maturation > class-II glucosidase II heterodimer > subunit alpha
Species: Beta vulgaris subsp. vulgaris
Database: MapMan bin assignment (MapMan store resource 534)
Identifier: 18.1.1.6.2.1
Parent bin: Protein modification > glycosylation > N-linked glycosylation > complex N-glycan maturation > class-II glucosidase II heterodimer

Genes assigned to this bin (1):
- bv4_078610_pzrg
